Gibberellin signaling

Organism: Solanum tuberosum
Source: Plant Reactome R-STU-5679411; GO: gibberellin mediated signaling pathway (GO:0010476)

Inferred computationally, by protein orthology, from the curated rice pathway; names of forms and residue numbers follow that pathway's proteins.

Parent pathway: Hormone signaling, transport, and metabolism

Steps (the source gives no order; links and order are inferred where one step's product is used by another):

Reaction 1: GID1 binds GA4
Inputs: GA4 [cytosol] + Homologues of GID1 (LOC_Os05g33730) [cytosol]
Outputs: GA-GID1 complex [nucleoplasm]
Where:
  GA4 = gibberellin A4
  Homologues of GID1 (LOC_Os05g33730) = any of LOC102604924, PGSC0003DMG400028559, LOC102579350
  GA-GID1 complex = complex of GA4, Homologues of GID1 (LOC_Os05g33730)
Leads to: step 2

Reaction 2: Transport of GA-GID1 complex to nucleus
Inputs: GA-GID1 complex
Outputs: GA-GID1 complex
Takes place in: nucleoplasm

Reaction 3: GID1-GA-DELLA/SLR1/GID2 polyubiquitination and degradation
Inputs: GID1-GA-DELLA/SLR1/ GID2 [nucleoplasm]
Outputs: polyubquitination and proteosomal degradation of DELLA/SLR1
Where:
  GID1-GA-DELLA/SLR1/ GID2 = complex of GID1-GA-DELLA complex, Ghost homologue of GID 2 (LOC_Os02g36974)
  GID1-GA-DELLA complex = complex of GA-GID1 complex, Ghost homologue of SLR1

Reaction 4: IDD-like-regulated transcription
Inputs: IDD like
Outputs: IDD induced transcription
Takes place in: nucleoplasm
Where:
  IDD like = any of Homologues of IDD like (LOC_Os01g09850), LOC102594833, LOC102591565, LOC102591583, Homologues of IDD like (LOC_Os08g36390)
  Homologues of IDD like (LOC_Os01g09850) = any of LOC102587191, LOC102585450
  Homologues of IDD like (LOC_Os08g36390) = any of LOC102603699, LOC102593666

Reaction 5: PIF-like-regulated transcription
Inputs: LOC102604886
Outputs: PIF regulated transcription
Takes place in: nucleoplasm

Reaction 6: BZR/BES-regulated transcription
Inputs: BZR/BES
Outputs: BZR regulated transcription
Takes place in: nucleoplasm
Where:
  BZR/BES = any of Homologues of BES like (LOC_Os07g39220), LOC102585599
  Homologues of BES like (LOC_Os07g39220) = any of LOC102597810, PGSC0003DMG400027849, LOC102582060

Genes (15): LOC102579350, LOC102582060, LOC102585450, LOC102585599, LOC102587191, LOC102591565, LOC102591583, LOC102593666, LOC102594833, LOC102597810, LOC102603699, LOC102604886, LOC102604924, PGSC0003DMG400027849, PGSC0003DMG400028559